Undibacterium sp. WLHG33

Carbohydrate-active enzymes of this genome, by CAZy family (locus or protein name [GenBank protein]).
Taxonomy ID: 3412482
Lineage: cellular organisms; Bacteria; Pseudomonadati; Pseudomonadota; Betaproteobacteria; Burkholderiales; Oxalobacteraceae; Undibacterium; unclassified Undibacterium
Glycoside Hydrolases (GH) in 15 proteins; GlycosylTransferases (GT) in 28 proteins; Carbohydrate Esterases (CE) in 3 proteins; Carbohydrate-Binding Modules (CBM) in 4 proteins

GH3 (1): ACOTSW_03655 (NagZ) [XRE20508.1]
GH8 (1): ACOTSW_09595 (BcsZ) [XRE18397.1]
GH13 (2): ACOTSW_12405 [XRE18928.1]; ACOTSW_03290 [XRE20440.1]
GH23 (3): ACOTSW_07815 [XRE21300.1]; ACOTSW_02005 [XRE20202.1]; ACOTSW_05320 [XRE21510.1]
GH23+CBM50+CBM50 (1): ACOTSW_15155 [XRE19442.1]
GH24 (1): ACOTSW_04535 [XRE20675.1]
GH31 (1): ACOTSW_03295 [XRE20441.1]
GH44 (1): ACOTSW_12130 [XRE18878.1]
GH73 (1): ACOTSW_07585 (FlgJ) [XRE21256.1]
GH103 (1): ACOTSW_04025 (MltB) [XRE20576.1]
GH148 (1): ACOTSW_08475 [XRE21422.1]
GT2 (7): ACOTSW_03410 (BcsA) [XRE20462.1]; ACOTSW_02885 [XRE20364.1]; ACOTSW_08440 [XRE21415.1]; ACOTSW_09400 [XRE18364.1]; ACOTSW_13240 [XRE21567.1]; ACOTSW_08460 [XRE21419.1]; ACOTSW_02915 [XRE20368.1]
GT4 (3): ACOTSW_16240 [XRE19640.1]; ACOTSW_16280 [XRE19647.1]; ACOTSW_16270 [XRE19645.1]
GT4+GT2 (1): ACOTSW_09965 [XRE18465.1]
GT9 (2): ACOTSW_08525 (WaaF) [XRE21432.1]; ACOTSW_02890 (WaaC) [XRE20365.1]
GT19 (1): ACOTSW_15555 (LpxB) [XRE21577.1]
GT26 (1): ACOTSW_12975 [XRE19031.1]
GT28 (2): ACOTSW_04520 [XRE20672.1]; ACOTSW_02415 (MurG) [XRE20274.1]
GT30 (1): ACOTSW_02875 (WaaA) [XRE20362.1]
GT41 (1): ACOTSW_08200 [XRE21370.1]
GT51 (3): ACOTSW_01765 [XRE20155.1]; ACOTSW_02650 (MtgA) [XRE20318.1]; ACOTSW_01920 [XRE20186.1]
GT83 (2): ACOTSW_06120 [XRE20982.1]; ACOTSW_13255 [XRE19082.1]
GT104 (1): ACOTSW_09555 (EarP) [XRE18389.1]
GT119 (2): ACOTSW_10085 (RodA) [XRE18489.1]; ACOTSW_02410 (FtsW) [XRE21490.1]
CE4 (1): ACOTSW_00320 (PuuE) [XRE19877.1]
CE9 (1): ACOTSW_03665 (NagA) [XRE20509.1]
CE11 (1): ACOTSW_02460 (LpxC) [XRE20283.1]
CBM48+GH13 (1): ACOTSW_12415 [XRE18930.1]
CBM50 (2): ACOTSW_14805 [XRE19373.1]; ACOTSW_07965 [XRE21328.1]